beta-Alanine metabolism - Pseudarthrobacter psychrotolerans
KEGG pathway psey00410
Organism: Pseudarthrobacter psychrotolerans (Prokaryotes > Bacteria > Actinomycetota > Pseudarthrobacter)
Derived from the reference map by orthology, which does not show that the pathway is active here.
Class: Metabolism > Metabolism of other amino acids

[Reactions]
* Propanoyl-CoA <=> Propenoyl-CoA. Propanoyl-CoA + Oxygen <=> Propenoyl-CoA + Hydrogen peroxide (R12356, EC 1.3.3.6). Catalysed by acyl-CoA oxidase: GU243_04520.
* Propenoyl-CoA <=> 3-Hydroxypropionyl-CoA. 3-Hydroxypropionyl-CoA <=> Propenoyl-CoA + H2O (R03045, EC 4.2.1.17). Catalysed by enoyl-CoA hydratase: GU243_18740.
* 3-Oxopropanoate => Acetyl-CoA. 3-Oxopropanoate + CoA + NAD+ <=> Acetyl-CoA + CO2 + NADH + H+ (R00705, EC 1.2.1.18, 1.2.1.27). Catalysed by malonate-semialdehyde dehydrogenase (acetylating) / methylmalonate-semialdehyde dehydrogenase: mmsA (GU243_18725), mmsA (GU243_20555), mmsA (GU243_23150).
* 3-Oxopropanoate => Acetyl-CoA. 3-Oxopropanoate + CoA + NADP+ <=> Acetyl-CoA + CO2 + NADPH + H+ (R00706, EC 1.2.1.18). Catalysed by malonate-semialdehyde dehydrogenase (acetylating) / methylmalonate-semialdehyde dehydrogenase: mmsA.
* beta-Alanine <=> 3-Oxopropanoate. beta-Alanine + 2-Oxoglutarate <=> 3-Oxopropanoate + L-Glutamate (R00908, EC 2.6.1.19). Catalysed by 4-aminobutyrate aminotransferase / (S)-3-amino-2-methylpropionate transaminase / 5-aminovalerate transaminase: gabT (GU243_10285).
* beta-Alanine => Pantothenate. ATP + (R)-Pantoate + beta-Alanine <=> AMP + Diphosphate + Pantothenate (R02473, EC 6.3.2.1). Catalysed by pantoate--beta-alanine ligase: GU243_17635.
* L-Aspartate => beta-Alanine. L-Aspartate <=> beta-Alanine + CO2 (R00489, EC 4.1.1.11, 4.1.1.15). Catalysed by aspartate 1-decarboxylase: GU243_14990; glutamate decarboxylase: GU243_21300.
* 5,6-Dihydrouracil <=> 3-Ureidopropionate. 5,6-Dihydrouracil + H2O <=> 3-Ureidopropionate (R02269, EC 3.5.2.2). Catalysed by dihydropyrimidinase: GU243_12930.
* 3-Aminopropanal => beta-Alanine. 3-Aminopropanal + NAD+ + H2O <=> beta-Alanine + NADH + H+ (R00904, EC 1.2.1.3). Catalysed by aldehyde dehydrogenase (NAD+): GU243_13515.
* 4-Aminobutyraldehyde => 4-Aminobutanoate. 4-Aminobutyraldehyde + NAD+ + H2O <=> 4-Aminobutanoate + NADH + H+ (R02549, EC 1.2.1.19, 1.2.1.3). Catalysed by aldehyde dehydrogenase (NAD+): GU243_13515; aminobutyraldehyde dehydrogenase: GU243_13815.
* 1,3-Diaminopropane => 3-Aminopropanal. 1,3-Diaminopropane + Oxygen + H2O <=> 3-Aminopropanal + Ammonia + Hydrogen peroxide (R03139, EC 1.4.3.21). Catalysed by primary-amine oxidase: GU243_15520.
